Organism: Bordetella genomosp. 8. Proteins placed by automatic annotation (unreviewed entries).

Sub-pathway: isocitrate from oxaloacetate
Step 1 of 2: citrate synthase (unknown stereospecificity) (EC 2.3.3.16); citrate (Si)-synthase (EC 2.3.3.1). Genes: CAL12_19240 (A0A1W6YNU8)
  oxaloacetate + acetyl-CoA + H2O = citrate + CoA + H(+) [RHEA:16845]
Step 1 of 2: citrate synthase (unknown stereospecificity) (EC 2.3.3.16); citrate (Si)-synthase (EC 2.3.3.1); 2-methylcitrate synthase (EC 2.3.3.5). Genes: CAL12_19290 (A0A1W6YP11)
  oxaloacetate + acetyl-CoA + H2O = citrate + CoA + H(+) [RHEA:16845]
  propanoyl-CoA + oxaloacetate + H2O = (2S,3S)-2-methylcitrate + CoA + H(+) [RHEA:23780]
Step 2 of 2: aconitate hydratase (EC 4.2.1.3). Genes: CAL12_04540 (A0A1W6YGM5), CAL12_22885 (A0A1W6YQK8)
  citrate = D-threo-isocitrate [RHEA:10336]
Step 2 of 2: aconitate hydratase (EC 4.2.1.3); 2-methylisocitrate dehydratase (EC 4.2.1.99). Genes: CAL12_08165 (A0A1W6YI90), CAL12_19405 (A0A1W6YPD3)
  citrate = D-threo-isocitrate [RHEA:10336]
  (2S,3R)-3-hydroxybutane-1,2,3-tricarboxylate = 2-methyl-cis-aconitate + H2O [RHEA:17941]

Sub-pathway: succinate from succinyl-CoA (ligase route)
Step 1 of 1: succinate--CoA ligase (ADP-forming) (EC 6.2.1.5); succinate--CoA ligase (GDP-forming) (EC 6.2.1.4). Genes: sucC (CAL12_09500, A0A1W6YIX9), sucD (CAL12_09505, A0A1W6YJ15)
  succinate + ATP + CoA = succinyl-CoA + ADP + phosphate [RHEA:17661]
  GTP + succinate + CoA = succinyl-CoA + GDP + phosphate [RHEA:22120]

Sub-pathway: fumarate from succinate (eukaryal route)
Step 1 of 1: succinate dehydrogenase (EC 1.3.5.1). Genes: CAL12_19255 (A0A1W6YNZ2)
  a quinone + succinate = fumarate + a quinol [RHEA:40523]

Sub-pathway: (S)-malate from fumarate
Step 1 of 1: fumarate hydratase (EC 4.2.1.2). Genes: fumC (CAL12_06420, A0A1W6YHN9)
  (S)-malate = fumarate + H2O [RHEA:12460]

Not placed at a step:
Other members. Genes: CAL12_04520 (A0A1W6YGC4), CAL12_13275 (A0A1W6YKY5), CAL12_19260 (A0A1W6YPA1), CAL12_21750 (A0A1W6YQ87), CAL12_24605 (A0A1W6YRP9), CAL12_24165 (A0A1W6YRQ6)

Pathway: tricarboxylic acid cycle (carbohydrate metabolism) in Bordetella genomosp. 8.
